# Borcs8
Organism: Mus musculus (translated from human by orthology)
Identifier: Q9D6Y4
Protein name: BLOC-1-related complex subunit 8

Regulation collected from pathway and interaction resources:
Foxp3 (Forkhead box protein P3) regulates transcription of Borcs8 [HTRIdb; PMID 20554955]
Binding partners, no direction known: Tex11 [HuRI, IntAct; PMID 16189514, 25416956, 27107012, 32296183]